Organism: Mus musculus (translated from human by orthology)
Evidence: text mining, prediction, high-throughput screens or automatic expansion of pathway diagrams; not curated as such by hand

Text-mined or predicted regulation:
1. Transcription factors without a cited paper, each regulates transcription of [this gene product]: Brf2 [ReMap, DoRothEA confidence D]; Cebpa, Ctcf, E2f1, E2f4, Egr1, Ets1, Fos, Gata3, Hnf4a, Stat1, Znf263 [PAZAR, DoRothEA confidence D]

Target: Mppe1
Identifier: Q80XL7
Protein name: Metallophosphoesterase 1